Nitrotoluene degradation in Eisenbergiella massiliensis (metagenomic species pangenome msp_0018)
Subsystem of Gut microbiome atlas model msp_0018, a genome-scale metabolic model of Eisenbergiella massiliensis (metagenomic species pangenome msp_0018). It holds 3 reactions.
The model file names no subsystems; reactions are grouped by the subsystem or pathway that their identifiers have in BiGG, VMH, KEGG or MetaCyc, so a group may be only a fragment of its pathway.

1. rxn07804, EC 1.-.-.-
   2 NADPH + 2 H+ + Trinitrotoluene → H2O + 2 NADP + 4-Hydroxylamino-2,6-dinitrotoluene  (cytosol)

2. rxn07807, EC 1.-.-.-
   2 NADH + 2 H+ + Trinitrotoluene → H2O + 2 NAD + 4-Hydroxylamino-2,6-dinitrotoluene  (cytosol)

3. rxn07832, EC 1.-.-.-
   2 NADH + 2 H+ + Trinitrotoluene ⇌ H2O + 2 NAD + 2-Hydroxylamino-4,6-dinitrotoluene  (cytosol)